# One carbon pool by folate - Nocardioides panacisoli
KEGG pathway npc00670
Organism: Nocardioides panacisoli (Prokaryotes > Bacteria > Actinomycetota > Nocardioides)
Genes are placed on KEGG's reference pathway by orthology. The organism may not use every step.
Class: Metabolism > Metabolism of cofactors and vitamins

## C1-unit interconversion, prokaryotes (module M00140, complete in this genome)
1) Tetrahydrofolate <=> 5,10-Methylenetetrahydrofolate. 5,10-Methylenetetrahydrofolate + Glycine + H2O <=> Tetrahydrofolate + L-Serine (R00945, EC 2.1.2.1). Catalysed by glycine hydroxymethyltransferase: KUV85_06235.
2) 5,10-Methylenetetrahydrofolate <=> 5,10-Methenyltetrahydrofolate. 5,10-Methylenetetrahydrofolate + NADP+ <=> 5,10-Methenyltetrahydrofolate + NADPH (R01220, EC 1.5.1.5). Catalysed by methylenetetrahydrofolate dehydrogenase (NADP+) / methenyltetrahydrofolate cyclohydrolase: KUV85_09260.
3) 5,10-Methenyltetrahydrofolate <=> 10-Formyltetrahydrofolate. 5,10-Methenyltetrahydrofolate + H2O <=> 10-Formyltetrahydrofolate + H+ (R01655, EC 3.5.4.9). Catalysed by methylenetetrahydrofolate dehydrogenase (NADP+) / methenyltetrahydrofolate cyclohydrolase: KUV85_09260.
4) 10-Formyltetrahydrofolate <=> Tetrahydrofolate. Tetrahydrofolate + Formate + ATP <=> ADP + Orthophosphate + 10-Formyltetrahydrofolate (R00943, EC 6.3.4.3). Catalysed by formate--tetrahydrofolate ligase: KUV85_11285.

## Further reactions
5-Methyltetrahydrofolate <=> Tetrahydrofolate. 5-Methyltetrahydrofolate + L-Homocysteine <=> Tetrahydrofolate + L-Methionine (R00946, EC 2.1.1.13). Catalysed by 5-methyltetrahydrofolate--homocysteine methyltransferase: metH (KUV85_04970).
Tetrahydrofolate <=> 5,10-Methylenetetrahydrofolate. [Protein]-S8-aminomethyldihydrolipoyllysine + Tetrahydrofolate <=> Dihydrolipoylprotein + 5,10-Methylenetetrahydrofolate + Ammonia (R04125, EC 2.1.2.10). Catalysed by glycine cleavage system T protein (aminomethyltransferase): gcvT (KUV85_06505).
5,10-Methylenetetrahydrofolate <=> Dihydrofolate. dUMP + 5,10-Methylenetetrahydrofolate <=> Dihydrofolate + dTMP (R02101, EC 2.1.1.45). Catalysed by thymidylate synthase: KUV85_06495.
Dihydrofolate <=> Tetrahydrofolate. Tetrahydrofolate + NAD+ <=> Dihydrofolate + NADH + H+ (R00936, EC 1.5.1.3). Catalysed by dihydrofolate reductase: KUV85_06490.
Dihydrofolate <=> Tetrahydrofolate. Tetrahydrofolate + NADP+ <=> Dihydrofolate + NADPH + H+ (R00939, EC 1.5.1.3). Catalysed by dihydrofolate reductase: KUV85_06490.
5,10-Methylenetetrahydrofolate => 5-Methyltetrahydrofolate. 5-Methyltetrahydrofolate + NAD+ <=> 5,10-Methylenetetrahydrofolate + NADH + H+ (R07168, EC 1.5.1.54). Catalysed by methylenetetrahydrofolate reductase (NADH): metF (KUV85_02985), KUV85_11280.
5,10-Methenyltetrahydrofolate => Folinic acid. Folinic acid <=> 5,10-Methenyltetrahydrofolate + H2O (R02300, EC 2.1.2.10). Catalysed by glycine cleavage system T protein (aminomethyltransferase): gcvT.
Folinic acid => 5,10-Methenyltetrahydrofolate. ATP + Folinic acid + H+ <=> ADP + Orthophosphate + 5,10-Methenyltetrahydrofolate (R02301, EC 6.3.3.2). Catalysed by 5-formyltetrahydrofolate cyclo-ligase: KUV85_10770.
5,10-Methenyltetrahydrofolate => Tetrahydrofolate. 5'-Phosphoribosylglycinamide + 5,10-Methenyltetrahydrofolate + H2O <=> 5'-Phosphoribosyl-N-formylglycinamide + Tetrahydrofolate (R04326, EC 2.1.2.2). Catalysed by phosphoribosylglycinamide formyltransferase 1: purN (KUV85_09270).
10-Formyltetrahydrofolate => Tetrahydrofolate. L-Methionyl-tRNA + 10-Formyltetrahydrofolate <=> Tetrahydrofolate + N-Formylmethionyl-tRNA (R03940, EC 2.1.2.9). Catalysed by methionyl-tRNA formyltransferase: fmt (KUV85_05735).
10-Formyltetrahydrofolate <=> Tetrahydrofolate. 10-Formyltetrahydrofolate + 5'-Phosphoribosylglycinamide <=> Tetrahydrofolate + 5'-Phosphoribosyl-N-formylglycinamide (R04325, EC 2.1.2.2). Catalysed by phosphoribosylglycinamide formyltransferase 1: purN.
10-Formyltetrahydrofolate <=> Tetrahydrofolate. 10-Formyltetrahydrofolate + 1-(5'-Phosphoribosyl)-5-amino-4-imidazolecarboxamide <=> Tetrahydrofolate + 1-(5'-Phosphoribosyl)-5-formamido-4-imidazolecarboxamide (R04560, EC 2.1.2.3). Catalysed by phosphoribosylaminoimidazolecarboxamide formyltransferase / IMP cyclohydrolase: purH (KUV85_09265).
Folate => Tetrahydrofolate. Tetrahydrofolate + 2 NAD+ <=> Folate + 2 NADH + 2 H+ (R00937, EC 1.5.1.3). Catalysed by dihydrofolate reductase: KUV85_06490.
Folate => Tetrahydrofolate. Tetrahydrofolate + 2 NADP+ <=> Folate + 2 NADPH + 2 H+ (R00940, EC 1.5.1.3). Catalysed by dihydrofolate reductase: KUV85_06490.
Folate <=> Dihydrofolate. Dihydrofolate + NAD+ <=> Folate + NADH + H+ (R02235, EC 1.5.1.3). Catalysed by dihydrofolate reductase: KUV85_06490.
Folate <=> Dihydrofolate. Dihydrofolate + NADP+ <=> Folate + NADPH + H+ (R02236, EC 1.5.1.3). Catalysed by dihydrofolate reductase: KUV85_06490.

## Modules complete in this genome
Tetrahydrofolate biosynthesis, GTP => THF (M00126)
C1-unit interconversion, prokaryotes (M00140)
Betaine biosynthesis, choline => betaine (M00555)
Glycine cleavage system (M00621)
